Pathway: beta-Lactam resistance - Xiashengella succiniciproducens
KEGG pathway alkq01501
Organism: Xiashengella succiniciproducens (Prokaryotes > Bacteria > Bacteroidota > Xiashengella)
Derived from the reference map by orthology, which does not show that the pathway is active here.
Class: Human Diseases > Drug resistance: antimicrobial

[Interactions and regulation (reference wiring, genes placed by orthology)]
M9189_08825 [nagZ] indirectly inhibits M9189_07790 [blaI].
beta-Lactam antibiotics inhibits M9189_12430 [mrcA], mrdA, M9189_03455 [ftsI] and the complex of M9189_10170 [acrB] + M9189_10175 [acrA] + M9189_08475 [tolC]/M9189_10165 [tolC]/M9189_12775 [tolC].
beta-Lactam antibiotics indirectly activates M9189_01025 [ampG].
M9189_01025 [ampG] indirectly activates M9189_08825 [nagZ].

[Genes]
M9189_01025: AmpG family muropeptide MFS transporter [K08218]
M9189_08825: glycoside hydrolase family 3 protein [K01207; EC 3.2.1.52]
M9189_07790: BlaI/MecI/CopY family transcriptional regulator [K02171]
M9189_10175: efflux RND transporter periplasmic adaptor subunit [K03585]
M9189_10170: efflux RND transporter permease subunit [K18138]
M9189_08475: TolC family protein [K12340]
M9189_10165: TolC family protein [K12340]
M9189_12775: TolC family protein [K12340]
M9189_12430: transglycosylase domain-containing protein [K05366; EC 2.4.99.28, 3.4.16.4]
mrdA (M9189_01205): penicillin-binding protein 2 [K05515; EC 3.4.16.4]
M9189_03455: transpeptidase family protein [K03587; EC 3.4.16.4]
